A KEGG organism pathway
Organism: Aricia agestis (brown argus) (Eukaryotes > Animals > Insects > Lepidoptera)
Genes are placed on KEGG's reference pathway by orthology. The organism may not use every step.

## Interactions and regulation (reference wiring, genes placed by orthology)
  121729167 [VAMP2]/121735841 [VAMP2]/121736031 [VAMP2] activates Syx1A.
  Ykt6 activates the complex of Vti1a + Syx7.
  Bet1 activates the complex of Sec22 + Membrin + Syx5.
  Sec22 activates the complex of Sec20 + Use1 + Syx18.

## Genes
  Syx1A (121731632): syntaxin-1A isoform X1 [K04560]
  Syx7 (121739406): syntaxin-7 [K08488]
  Syx16 (121729922): syntaxin-16 [K08489]
  Syx5 (121739671): syntaxin-5 [K08490]
  Syx17 (121738127): syntaxin-17 isoform X1 [K08491]
  Syx18 (121734215): syntaxin-18 [K08492]
  Vti1a (121735173): vesicle transport through interaction with t-SNAREs homolog 1A [K08493]
  Gos28 (121727914): Golgi SNAP receptor complex member 1 [K08495]
  Membrin (121729905): probable Golgi SNAP receptor complex member 2 [K08496]
  Sec20 (121731567): vesicle transport protein SEC20 [K08497]
  Syx6 (121738540): syntaxin-6 [K08498]
  Bet1 (121733262): BET1 homolog [K08504]
  Use1 (121737139): vesicle transport protein USE1 [K08507]
  Snap29 (121728117): synaptosomal-associated protein 29 [K08509]
  121729167: synaptobrevin-1-like [K13504]
  121735841: vesicle-associated membrane protein 2-like isoform X1 [K13504]
  121736031: vesicle-associated membrane protein 2-like isoform X1 [K13504]
  Vamp7 (121728663): vesicle-associated membrane protein 7 [K08515]
  121729164: vesicle-associated membrane protein 7-like [K08515]
  Ykt6 (121734948): synaptobrevin homolog YKT6 [K08516]
  Sec22 (121729833): vesicle-trafficking protein SEC22b-B [K08517]

This pathway is SNARE interactions in vesicular transport - Aricia agestis (brown argus).
KEGG pathway aage04130
Class: Genetic Information Processing > Folding, sorting and degradation
